A KEGG organism pathway
Organism: Acidipropionibacterium acidipropionici ATCC 4875 (Prokaryotes > Bacteria > Actinomycetota > Acidipropionibacterium)
Projected from a reference pathway through KEGG orthologs, so not all of it need apply to this organism.

[Reactions]
1-Hydroxymethylnaphthalene => 1-Naphthaldehyde. 1-Hydroxymethylnaphthalene + NAD+ <=> 1-Naphthaldehyde + NADH + H+ (R06917, EC 1.1.1.1). Catalysed by alcohol dehydrogenase, propanol-preferring: PACID_02970, PACID_06750.
(2-Naphthyl)methanol => 2-Naphthaldehyde. (2-Naphthyl)methanol + NAD+ <=> 2-Naphthaldehyde + NADH + H+ (R06927, EC 1.1.1.1). Catalysed by alcohol dehydrogenase, propanol-preferring: PACID_02970, PACID_06750.

Name of this pathway: Naphthalene degradation - Acidipropionibacterium acidipropionici ATCC 4875
KEGG pathway pbo00626
Class: Metabolism > Xenobiotics biodegradation and metabolism
